UDP-N-acetyl-alpha-D-glucosamine biosynthesis in Marinomonas communis

Class: Nucleotide-sugar biosynthesis. Proteins placed by automatic annotation (unreviewed entries).

Sub-pathway: UDP-N-acetyl-alpha-D-glucosamine from N-acetyl-alpha-D-glucosamine 1-phosphate
Step 1 of 1: UDP-N-acetylglucosamine diphosphorylase (EC 2.7.7.23); glucosamine-1-phosphate N-acetyltransferase (EC 2.3.1.157). Genes: glmU (C8D85_1939, A0A4R6X2H1)
  N-acetyl-alpha-D-glucosamine 1-phosphate + UTP + H(+) = UDP-N-acetyl-alpha-D-glucosamine + diphosphate [RHEA:13509]
  alpha-D-glucosamine 1-phosphate + acetyl-CoA = N-acetyl-alpha-D-glucosamine 1-phosphate + CoA + H(+) [RHEA:13725]
